9627 (GEMsforTrophicLevels): Amino sugar and nucleotide sugar metabolism
Organism: Vulpes vulpes
38 reactions and 30 genes.

1. HMR_3986
   2 chitin-component + H2O -> chitobiose  (extracellular)
   Genes: CHIA
   Evidence: PMID 17267599

2. HMR_3988, EC 3.2.1.52
   chitobiose + H2O -> 2 N-acetylglucosamine  (lysosome)
   Genes: HEXD or HEXB or HEXA
   Evidence: PMID 10481922, 2423070, 6219664, 758959

3. UDP-D-Glucuronate Carboxy-Lyase (UDP-D-Xylose-Forming) (HMR_4124), EC 4.1.1.35
   H+ + UDP-glucuronate -> CO2 + UDP-xylose  (endoplasmic reticulum)
   Genes: UXS1
   Evidence: PMID 11877387

4. HMR_4494, EC 2.7.1.1
   ATP + glucosamine -> ADP + glucosamine-6-phosphate + H+  (cytosol)
   Genes: HK3 or HK2 or GCK or HKDC1 or HK1
   Evidence: PMID 16906315, 7061426, 7150652, 8717435

5. HMR_4299, EC 3.5.99.6
   glucosamine-6-phosphate + H2O -> fructose-6-phosphate + H+ + NH3  (cytosol)
   Genes: GNPDA1 or GNPDA2
   Evidence: PMID 10481053, 12965206, 14484386, 7577655

6. HMR_4300, EC 2.6.1.16
   fructose-6-phosphate + glutamine -> glucosamine-6-phosphate + glutamate  (cytosol)
   Genes: GFPT2 or GFPT1
   Evidence: PMID 10806197, 1247594

7. HMR_4628, EC 2.3.1.4
   acetyl-CoA + glucosamine-6-phosphate -> CoA + H+ + N-acetylglucosamine-6-phosphate  (cytosol)
   Genes: GNPNAT1
   Evidence: PMID 10777580, 13428743, 2390284

8. HMR_4629, EC 3.5.1.25
   H2O + N-acetylglucosamine-6-phosphate -> acetate + glucosamine-6-phosphate  (cytosol)
   Genes: AMDHD2

9. HMR_4631, EC 5.4.2.3
   N-acetylglucosamine-6-phosphate -> N-acetylglucosamine-1-phosphate  (cytosol)
   Genes: PGM3
   Evidence: PMID 11004509, 1149741

10. HMR_4158, EC 2.7.7.23
   H+ + N-acetylglucosamine-1-phosphate + UTP -> PPi + UDP-N-acetylglucosamine  (cytosol)
   Genes: UAP1 or LOC112911407
   Evidence: PMID 6303311

11. HMR_4159, EC 5.1.3.7
   UDP-N-acetyl-D-galactosamine <-> UDP-N-acetylglucosamine  (cytosol)
   Genes: GALE
   Evidence: PMID 11841944, 2820646, 656081

12. HMR_4526, EC 5.1.3.14
   H2O + UDP-N-acetylglucosamine -> H+ + N-acetyl-D-mannosamine + UDP  (cytosol)
   Genes: GNE
   Evidence: PMID 10431835, 15748884, 3740419, 4337336, 5063602, 5417402, 9305887, 9305888

13. HMR_4527, EC 5.1.3.8
   N-acetyl-D-mannosamine <-> N-acetylglucosamine  (cytosol)
   Genes: RENBP
   Evidence: PMID 10502668, 11098137, 3977862, 3995085, 6303311, 9990133

14. HMR_4524, EC 2.7.1.59
   ATP + N-acetylglucosamine -> ADP + H+ + N-acetylglucosamine-6-phosphate  (cytosol)
   Genes: NAGK
   Evidence: PMID 10824116, 9523722

15. HMR_4528, EC 2.7.1.60
   ATP + N-acetyl-D-mannosamine -> ADP + H+ + N-acetylmannosamine-6-phosphate  (cytosol)
   Genes: GNE
   Evidence: PMID 10431835, 6303311

16. HMR_4529, EC 2.5.1.56, 2.5.1.57
   H2O + N-acetylmannosamine-6-phosphate + PEP -> N-acetylneuraminate-9-phosphate + Pi  (cytosol)
   Genes: NANS
   Evidence: PMID 10749855, 11886839, 3977862, 6093772

17. HMR_4530, EC 3.1.3.29
   H2O + N-acetylneuraminate-9-phosphate -> N-acetylneuraminate + Pi  (cytosol)
   Genes: NANP
   Evidence: PMID 16237198, 6093772, 6651781

18. HMR_4531, EC 1.14.18.2
   H+ + N-acetylneuraminate + NADH + O2 -> H2O + NAD+ + neungc  (cytosol)
   Evidence: PMID 11522391, 12192086

19. HMR_4532, EC 2.7.7.43
   CMP-neuNGc + PPi <-> CTP + neungc  (cytosol)
   Genes: CMAS
   Evidence: PMID 1577759, 422125, 4288894, 4803836, 9689047

20. HMR_8377, EC 2.7.7.43
   CTP + N-acetylneuraminate -> CMP-N-acetylneuraminate + PPi  (cytosol)
   Genes: CMAS

21. HMR_8373
   N-acetyl-D-mannosamine + pyruvate <-> N-acetylneuraminate  (cytosol)
   Genes: NPL

22. HMR_4525, EC 5.1.3.14
   H2O + UDP-N-acetylglucosamine -> H+ + N-acetyl-D-mannosamine + UDP  (endoplasmic reticulum)
   Genes: GNE
   Evidence: PMID 10431835, 15748884, 3740419, 4337336, 5063602, 5417402, 9305887, 9305888

23. HMR_4533, EC 1.14.18.2
   CMP-neuNGc + H2O + NAD+ -> CMP-N-acetylneuraminate + H+ + NADH + O2  (cytosol)
   Evidence: PMID 11211935, 2249689, 8112313

24. HMR_4534, EC 1.14.18.2
   CMP-neuNGc + H2O + NADP+ -> CMP-N-acetylneuraminate + H+ + NADPH + O2  (cytosol)
   Evidence: PMID 10052592, 1964451, 2249689

25. HMR_4536, EC 2.7.7.43
   CMP-N-acetylneuraminate + PPi <-> CTP + N-acetylneuraminate  (nucleus)
   Genes: CMAS
   Evidence: PMID 6084482, 9689047

26. HMR_7696
   dTTP + glucose-1-phosphate + H+ -> dTDP-glucose + PPi  (cytosol)

27. HMR_7697, EC 4.2.1.46
   dTDP-glucose -> 4,6-dideoxy-4-oxo-dTDP-D-glucose + H2O  (cytosol)
   Genes: TGDS

28. HMR_8674
   4,6-dideoxy-4-oxo-dTDP-D-glucose -> dTDP-4-dehydro-6-deoxy-L-mannose  (cytosol)

29. HMR_8675
   dTDP-4-dehydro-6-deoxy-L-mannose + H+ + NADPH -> dTDP-6-deoxy-L-mannose + NADP+  (cytosol)

30. HMR_7698, EC 5.1.3.2
   dTDP-galactose <-> dTDP-glucose  (cytosol)
   Genes: GALE

31. HMR_8366
   ATP + N-acetylgalactosamine -> ADP + H+ + N-acetylgalactosamine-1-phosphate  (cytosol)

32. HMR_8368
   H+ + N-acetylgalactosamine-1-phosphate + UTP -> PPi + UDP-N-acetyl-D-galactosamine  (cytosol)

33. HMR_8367
   ITP + N-acetylgalactosamine -> H+ + IDP + N-acetylgalactosamine-1-phosphate  (cytosol)

34. HMR_8371
   H2O + mannose-6-phosphate + PEP -> 3-deoxy-D-glycero-D-galacto-2-nonulosonic acid-9-phosphate + Pi  (cytosol)
   Genes: NANS

35. HMR_8372
   3-deoxy-D-glycero-D-galacto-2-nonulosonic acid-9-phosphate + H2O -> 3-deoxy-D-glycero-D-galacto-2-nonulosonic acid + Pi  (cytosol)

36. HMR_8375, EC 3.2.1.14
   chitin-component + H2O -> N-acetylglucosamine  (cytosol)
   Genes: MANSC1 or CHI3L1 or CHIA

37. HMR_8376, EC 3.2.1.14
   chitin-component + H2O -> N-acetylglucosamine  (extracellular)
   Genes: CHIA

38. HMR_8672, EC 4.1.1.35
   H+ + UDP-glucuronate -> CO2 + UDP-xylose  (Golgi apparatus)
   Genes: UXS1